Organism: Schrenkiella parvula
Source: MapMan bin assignment (PLAZA 5.0)

Component (1):
Sp5g07820

Component NUF2 (1):
Sp2g03510

Component SPC25 (1):
Sp5g13810

Component MUN/SPC24 (1):
Sp3g07270

MapMan bin: Cell cycle organisation > mitosis and meiosis > chromosome segregation > kinetochore proteins > NDC80 outer kinetochore complex
Identifier: 13.3.2.3.2
Parent bin: Cell cycle organisation > mitosis and meiosis > chromosome segregation > kinetochore proteins
Child terms with annotated genes: Cell cycle organisation > mitosis and meiosis > chromosome segregation > kinetochore proteins > NDC80 outer kinetochore complex > component NDC80 (1); Cell cycle organisation > mitosis and meiosis > chromosome segregation > kinetochore proteins > NDC80 outer kinetochore complex > component NUF2 (1); Cell cycle organisation > mitosis and meiosis > chromosome segregation > kinetochore proteins > NDC80 outer kinetochore complex > component SPC25 (1); Cell cycle organisation > mitosis and meiosis > chromosome segregation > kinetochore proteins > NDC80 outer kinetochore complex > component MUN/SPC24 (1)
